Extension of Telomeres

Organism: Dictyostelium discoideum
Source: Reactome R-DDI-180786

Inferred computationally, by protein orthology, from the curated human pathway; names of forms and residue numbers follow that pathway's proteins.

PMID: 15189140

Part of: Telomere Maintenance
Sub-pathways:
- Telomere Extension By Telomerase

Participating genes (sub-pathways included) (2): DDB_G0269304, nola4